Organism: Nostoc punctiforme PCC 73102 ATCC 29133, genome GCF_000020025.1 (Cyanobacteriota); 41 of 67 orthologous groups of one pathway present.

- DusA, tRNA-dihydrouridine synthase (COG0042; EC 1.3.1.91): NPUN_RS10200 (WP_012408662.1, 340 aa), NPUN_RS20125 (WP_012410334.1, 351 aa)
  (1) 5,6-dihydrouridine(20) in tRNA + NADP(+) = uridine(20) in tRNA + NADPH + H(+). (2) 5,6-dihydrouridine(20) in tRNA + NAD(+) = uridine(20) in tRNA + NADH + H(+)
- MiaA, tRNA A37 N6-isopentenylltransferase MiaA (COG0324; EC 2.5.1.75): NPUN_RS32375 (WP_012412583.1, 302 aa)
  adenosine(37) in tRNA + dimethylallyl diphosphate = N(6)-dimethylallyladenosine(37) in tRNA + diphosphate
- MiaB, tRNA A37 methylthiotransferase MiaB (COG0621; EC 2.8.4.3): NPUN_RS03935 (WP_012407547.1, 454 aa), NPUN_RS22805 (WP_012410841.1, 439 aa)
  N(6)-dimethylallyladenosine(37) in tRNA + (sulfur carrier)-SH + AH2 + 2 S-adenosyl-L-methionine = 2-methylsulfanyl-N(6)-dimethylallyladenosine(37) in tRNA + (sulfur carrier)-H + 5'-deoxyadenosine + L-methionine + A + S-adenosyl-L-homocysteine + 2 H(+)
- MiaE, tRNA isopentenyl-2-thiomethyl-A37 hydroxylase MiaE (COG4445): NPUN_RS01385 (WP_012407079.1, 198 aa)
- TsaB, tRNA A37 threonylcarbamoyladenosine modification protein TsaB (COG1214): NPUN_RS22520 (WP_012410786.1, 217 aa)
- TsaC, tRNA A37 threonylcarbamoyladenosine synthetase subunit TsaC/SUA5/YrdC (COG0009; EC 2.7.7.87): NPUN_RS03540 (WP_012407475.1, 219 aa), NPUN_RS19480 (WP_041565517.1, 202 aa)
  L-threonine + hydrogencarbonate + ATP = L-threonylcarbamoyladenylate + diphosphate + H2O
- TsaD, tRNA A37 threonylcarbamoyltransferase TsaD (COG0533; EC 2.3.1.234): NPUN_RS19515 (WP_012410216.1, 349 aa)
  L-threonylcarbamoyladenylate + adenosine(37) in tRNA = N(6)-L-threonylcarbamoyladenosine(37) in tRNA + AMP + H(+)
- TsaE, tRNA A37 threonylcarbamoyladenosine biosynthesis protein TsaE (COG0802): NPUN_RS27085 (WP_041565661.1, 151 aa)
- TrmB, tRNA G46 N7-methylase TrmB (COG0220; EC 2.1.1.33): NPUN_RS00130 (WP_012406855.1, 217 aa)
  guanosine(46) in tRNA + S-adenosyl-L-methionine = N(7)-methylguanosine(46) in tRNA + S-adenosyl-L-homocysteine
- TrmD, tRNA G37 N-methylase TrmD (COG0336; EC 2.1.1.228): NPUN_RS29495 (WP_012412066.1, 238 aa)
  guanosine(37) in tRNA + S-adenosyl-L-methionine = N(1)-methylguanosine(37) in tRNA + S-adenosyl-L-homocysteine + H(+)
- MnmA, tRNA U34 2-thiouridine synthase MnmA/TrmU, contains the PP-loop ATPase domain (COG0482; EC 2.8.1.13): NPUN_RS27545 (WP_012411697.1, 351 aa)
  S-sulfanyl-L-cysteinyl-[protein] + uridine(34) in tRNA + AH2 + ATP = 2-thiouridine(34) in tRNA + L-cysteinyl-[protein] + A + AMP + diphosphate + H(+)
- MnmC, tRNA U34 5-methylaminomethyl-2-thiouridine-forming methyltransferase MnmC (COG4121; EC 2.1.1.61): NPUN_RS04605 (WP_012407664.1, 307 aa)
  5-aminomethyl-2-thiouridine(34) in tRNA + S-adenosyl-L-methionine = 5-methylaminomethyl-2-thiouridine(34) in tRNA + S-adenosyl-L-homocysteine + H(+)
- MnmE, tRNA U34 5-carboxymethylaminomethyl modifying GTPase MnmE/TrmE (COG0486): NPUN_RS21730 (WP_012410642.1, 464 aa)
- MnmG, tRNA U34 5-carboxymethylaminomethyl modifying enzyme MnmG/GidA (COG0445): NPUN_RS32730 (WP_041566549.1, 640 aa)
- PcnB, tRNA nucleotidyltransferase/poly(A) polymerase (COG0617; EC 2.7.7.72): NPUN_RS01470 (WP_012407096.1, 898 aa), NPUN_RS22530 (WP_012410788.1, 440 aa)
  a tRNA precursor + 2 CTP + ATP = a tRNA with a 3' CCA end + 3 diphosphate
- QueA, S-adenosylmethionine:tRNA-ribosyltransferase-isomerase (queuine synthetase) (COG0809; EC 2.4.99.17): NPUN_RS30495 (WP_041565723.1, 410 aa)
  7-aminomethyl-7-carbaguanosine(34) in tRNA + S-adenosyl-L-methionine = epoxyqueuosine(34) in tRNA + adenine + L-methionine + 2 H(+)
- QueC, 7-cyano-7-deazaguanine synthase (queuosine biosynthesis) (COG0603; EC 6.3.4.20): NPUN_RS22605 (WP_012410803.1, 224 aa)
  7-carboxy-7-carbaguanine + NH4(+) + 2 ATP = 7-cyano-7-carbaguanine + 2 AMP + 2 diphosphate + 2 H(+)
- QueD, 6-pyruvoyl-tetrahydropterin synthase (COG0720; EC 4.1.2.50): NPUN_RS14305 (WP_012409337.1, 290 aa)
  7,8-dihydroneopterin 3'-triphosphate + H2O = 6-carboxy-5,6,7,8-tetrahydropterin + triphosphate + acetaldehyde + 2 H(+)
- QueE, 7-carboxy-7-deazaguanine synthase NrdG/QueE (COG0602; EC:4.3.99.3): NPUN_RS08225 (WP_012408326.1, 207 aa), NPUN_RS21890 (WP_012410673.1, 265 aa)
  6-carboxy-5,6,7,8-tetrahydropterin + H(+) = 7-carboxy-7-carbaguanine + NH4(+)
- QueFC, NADPH-dependent 7-cyano-7-deazaguanine reductase QueF, C-terminal domain (COG0780; EC 1.7.1.13): NPUN_RS29990 (WP_012412160.1, 140 aa)
  7-aminomethyl-7-carbaguanine + 2 NADP(+) = 7-cyano-7-carbaguanine + 2 NADPH + 3 H(+)
- QueG, Epoxyqueuosine reductase QueG (queuosine biosynthesis) (COG1600; EC 1.17.99.6): NPUN_RS34630 (WP_012413060.1, 451 aa)
  epoxyqueuosine(34) in tRNA + AH2 = queuosine(34) in tRNA + A + H2O
- Gcd14, tRNA A58 N-methylase Trm61 (COG2519; EC 2.1.1.220): NPUN_RS12790 (WP_012409096.1, 236 aa)
  adenosine(58) in tRNA + S-adenosyl-L-methionine = N(1)-methyladenosine(58) in tRNA + S-adenosyl-L-homocysteine + H(+)
- SpoU, tRNA G18 (ribose-2'-O)-methylase SpoU (COG0566; EC 2.1.1.34): NPUN_RS06050 (WP_012407936.1, 363 aa), NPUN_RS28955 (WP_012411963.1, 258 aa)
  guanosine(18) in tRNA + S-adenosyl-L-methionine = 2'-O-methylguanosine(18) in tRNA + S-adenosyl-L-homocysteine + H(+)
- TadA, tRNA(Arg) A34 adenosine deaminase TadA (COG0590; EC 3.5.4.33): NPUN_RS11425 (WP_012408860.1, 141 aa), NPUN_RS19775 (WP_012410265.1, 161 aa), NPUN_RS33630 (WP_012412799.1, 143 aa)
  adenosine(34) in tRNA + H2O + H(+) = inosine(34) in tRNA + NH4(+)
- RluF, tRNA(Tyr)-35 pseudouridylate synthase RluF (COG1187): NPUN_RS03840 (WP_012407531.1, 192 aa), NPUN_RS29450 (WP_012412057.1, 252 aa)
- Tgt, Queuine/archaeosine tRNA-ribosyltransferase (COG0343; EC 2.4.2.29): NPUN_RS01425 (WP_012407087.1, 379 aa)
  7-aminomethyl-7-carbaguanine + guanosine(34) in tRNA = 7-aminomethyl-7-carbaguanosine(34) in tRNA + guanine
- TilS, tRNA(Ile)-lysidine synthase TilS/MesJ or tRNA-C32 2-thiocytidine synthase TtcA (COG0037; EC 6.3.4.19;EC 2.8.1.-): NPUN_RS30155 (WP_012412192.1, 331 aa)
  cytidine(34) in tRNA(Ile2) + L-lysine + ATP = lysidine(34) in tRNA(Ile2) + AMP + diphosphate + H(+)
- Trm4, tRNA-C34 or C48 C5-methylase Trm4/Trm9 (COG0144; EC:2.1.1.229;EC 2.1.1.-): NPUN_RS23445 (WP_012410961.1, 487 aa), NPUN_RS30030 (WP_012412168.1, 323 aa)
  5-(carboxymethyl)uridine(34) in tRNA + S-adenosyl-L-methionine = 5-(2-methoxy-2-oxoethyl)uridine(34) in tRNA + S-adenosyl-L-homocysteine
- Trm5, tRNA-G37 N-methylase Trm5 (COG2520; EC 2.1.1.228): NPUN_RS01240 (WP_012407052.1, 334 aa)
  guanosine(37) in tRNA + S-adenosyl-L-methionine = N(1)-methylguanosine(37) in tRNA + S-adenosyl-L-homocysteine + H(+)
- TrmA, tRNA/tmRNA/rRNA uracil-C5-methylase, TrmA/RlmC/RlmD family (COG2265; EC 2.1.1.35;EC 2.1.1.189;EC 2.1.1.190): NPUN_RS04455 (WP_012407636.1, 468 aa)
  uridine(54) in tRNA + S-adenosyl-L-methionine = 5-methyluridine(54) in tRNA + S-adenosyl-L-homocysteine + H(+); uridine(747) in 23S rRNA + S-adenosyl-L-methionine = 5-methyluridine(747) in 23S rRNA + S-adenosyl-L-homocysteine + H(+); uridine(1939) in 23S rRNA + S-adenosyl-L-methionine = 5-methyluridine(1939) in 23S rRNA + S-adenosyl-L-homocysteine + H(+)
- TrmFO, Folate-dependent tRNA-U54 methylase TrmFO/GidA (COG1206; EC 2.1.1.74): NPUN_RS21145 (WP_041566339.1, 438 aa)
  (1) uridine(54) in tRNA + (6R)-5,10-methylene-5,6,7,8-tetrahydrofolate + NADH + H(+) = 5-methyluridine(54) in tRNA + (6S)-5,6,7,8-tetrahydrofolate + NAD(+). (2) uridine(54) in tRNA + (6R)-5,10-methylene-5,6,7,8-tetrahydrofolate + NADPH + H(+) = 5-methyluridine(54) in tRNA + (6S)-5,6,7,8-tetrahydrofolate + NADP(+)
- TrmJ, tRNA-C32,U32 (ribose-2'-O)-methylase TrmJ or a related methyltransferase (COG0565; EC 2.1.1.200): NPUN_RS11545 (WP_012408881.1, 246 aa)
  (1) cytidine(32) in tRNA + S-adenosyl-L-methionine = 2'-O-methylcytidine(32) in tRNA + S-adenosyl-L-homocysteine + H(+). (2) uridine(32) in tRNA + S-adenosyl-L-methionine = 2'-O-methyluridine(32) in tRNA + S-adenosyl-L-homocysteine + H(+)
- Dcm, tRNA-C38 C5-methylase DNMT2/TRDMT1 (COG0270; EC 2.1.1.204): NPUN_RS14945 (WP_012409455.1, 421 aa), NPUN_RS15460 (WP_012409524.1, 419 aa), NPUN_RS21930 (WP_012410680.1, 413 aa), NPUN_RS25540 (WP_012411343.1, 174 aa), NPUN_RS32035 (WP_012412524.1, 331 aa), NPUN_RS34455 (WP_148220476.1, 469 aa), NPUN_RS35825 (WP_234711206.1, 221 aa), NPUN_RS42510 (WP_012409122.1, 1180 aa), NPUN_RS43935 (WP_234711209.1, 54 aa)
  cytidine(38) in tRNA + S-adenosyl-L-methionine = 5-methylcytidine(38) in tRNA + S-adenosyl-L-homocysteine + H(+)
- CmoB, tRNA-U34 carboxymethyltransferase CmoB (COG0500; EC 2.5.1.-): NPUN_RS09805 (WP_012408605.1, 216 aa)
- CmoM, tRNA-U34 5-carboxymethoxyuridine methylase CmoM (COG2227; EC:2.1.1.-): NPUN_RS05480 (WP_012407824.1, 422 aa), NPUN_RS07985 (WP_012408279.1, 228 aa), NPUN_RS12360 (WP_012409017.1, 2578 aa), NPUN_RS17070 (WP_012409772.1, 316 aa), NPUN_RS17310 (WP_012409808.1, 254 aa), NPUN_RS17775 (WP_012409894.1, 212 aa), NPUN_RS22890 (WP_202947513.1, 250 aa), NPUN_RS23430 (WP_234710970.1, 231 aa), NPUN_RS24535 (WP_012411159.1, 393 aa), NPUN_RS26400 (WP_041565640.1, 284 aa), NPUN_RS27505 (WP_012411691.1, 265 aa), NPUN_RS34085 (WP_148220473.1, 258 aa), NPUN_RS38365 (WP_012410857.1, 1152 aa)
- TapT, tRNA-U47 aminocarboxypropyltransferase TapT (COG1187; EC:2.5.1.25): NPUN_RS03840 (WP_012407531.1, 192 aa), NPUN_RS29450 (WP_012412057.1, 252 aa)
  a uridine in tRNA + S-adenosyl-L-methionine = a 3-[(3S)-3-amino-3-carboxypropyl]uridine in tRNA + S-methyl-5'-thioadenosine + H(+)
- TrmL, tRNA(Leu) C34 or U34 (ribose-2'-O)-methylase TrmL, contains SPOUT domain (COG0219; EC 2.1.1.207): NPUN_RS30790 (WP_012412307.1, 153 aa)
  (1) cytidine(34) in tRNA + S-adenosyl-L-methionine = 2'-O-methylcytidine(34) in tRNA + S-adenosyl-L-homocysteine + H(+). (2) 5-carboxymethylaminomethyluridine(34) in tRNA(Leu) + S-adenosyl-L-methionine = 5-carboxymethylaminomethyl-2'-O-methyluridine(34) in tRNA(Leu) + S-adenosyl-L-homocysteine + H(+)
- TrmR, tRNA 5-hydroxyU34 O-methylase TrmR/YrrM (COG4122; EC 2.1.1.-): NPUN_RS17490 (WP_148220339.1, 320 aa), NPUN_RS18150 (WP_012409957.1, 220 aa), NPUN_RS18610 (WP_012410044.1, 221 aa), NPUN_RS28325 (WP_012411848.1, 277 aa), NPUN_RS31785 (WP_012412480.1, 321 aa), NPUN_RS38315 (WP_012409093.1, 487 aa), NPUN_RS39630 (WP_234711166.1, 97 aa)
- Trm14, tRNA-G6 N2-methylase Trm14 (COG0116; EC 2.1.1.256): NPUN_RS05835 (WP_012407894.1, 373 aa)
  guanosine(6) in tRNA + S-adenosyl-L-methionine = N(2)-methylguanosine(6) in tRNA + S-adenosyl-L-homocysteine + H(+)
- TruA, tRNA-U38,U39,U40 pseudouridine synthase TruA (COG0101; EC 5.4.99.12): NPUN_RS22035 (WP_012410700.1, 282 aa)
  uridine(38/39/40) in tRNA = pseudouridine(38/39/40) in tRNA
- TruB, tRNA-U55 pseudouridine synthase TruB (COG0130; EC 5.4.99.25): NPUN_RS06035 (WP_012407933.1, 294 aa)
  uridine(55) in tRNA = pseudouridine(55) in tRNA
Not found in this genome: TcdA (COG1179), Bud32 (COG3642), Pcc1 (COG2892), Trm11 (COG1041), CCA1 (COG1746), Cgi121 (COG1617), Pus10 (COG1258), SEN2 (COG1676), SelU (COG2603), Tan1 (COG1818), Thg1 (COG4021), TiaS (COG1571), TmcA (COG1444), TmcAL (COG1323), Trl1 (COG5324), Trm7 (COG0293), TrmK (COG2384), TrmN6 (COG4123), TrmO (COG1720), TrmY (COG1901), Trm1 (COG1867), Trm10 (COG2419), TruD (COG0585), Tyw1 (COG0731), Tyw3 (COG1590),  (COG2117)

Pathway or system: tRNA modification.
